Organism: Capnocytophaga canimorsus Cc5. Proteins placed by automatic annotation (unreviewed entries).

Sub-pathway: XMP from IMP
Step 1 of 1: IMP dehydrogenase (EC 1.1.1.205). Genes: guaB (Ccan_15300, F9YR36)
  IMP + NAD(+) + H2O = XMP + NADH + H(+) [RHEA:11708]

Pathway: XMP biosynthesis via de novo pathway (purine metabolism) in Capnocytophaga canimorsus Cc5.
